# Biotin metabolism - Flavobacterium ammonificans
KEGG pathway fao00780
Organism: Flavobacterium ammonificans (Prokaryotes > Bacteria > Bacteroidota > Flavobacterium)
Genes are placed on KEGG's reference pathway by orthology. The organism may not use every step.
Class: Metabolism > Metabolism of cofactors and vitamins

Biotin (vitamin H or vitamin B7) is the essential cofactor of biotin-dependent carboxylases, such as pyruvate carboxylase and acetyl-CoA carboxylase. Mammals cannot synthesize biotin, while in bacteria, fungi, and plants it is synthesized from pimelate thioester through different pathways. In E. coli and many organisms, pimelate thioester is derived from malonyl-ACP. The pathway starts with the methylation to malonyl-ACP methyl ester, followed by the fatty acid chain elongation cycle to form pimeloyl-ACP methyl ester, which is then demethylated to form pimeloyl-ACP. Pimeloyl-ACP is converted to biotin through the final four steps in the biotin bicyclic ring assembly, which are conserved among biotin-producing organisms. In B. subtilis, biotin is derived from pimeloyl-ACP formed by oxidative cleavage of long-chain acyl-ACPs. Some bacteria synthesize biotin from pimeloyl-CoA derived from pimelate. Biotin is covalently attached to biotin-dependent carboxylase by biotin protein ligase, also known as holocarboxylase synthase in mammals, to form an active holocarboxylase. After degradation of the biotinylated carboxylase into biocytin, it is further degraded by biotinidase to release free biotin, which is recycled in holocarboxylase synthesis. Biotin is catabolized by beta-oxidation of the valeric acid side chain or oxidation of sulfur in the heterocyclic ring.

Biotin biosynthesis, pimeloyl-ACP/CoA => biotin (module M00123, complete in this genome)
(1) Pimeloyl-[acyl-carrier protein] => 8-Amino-7-oxononanoate. Pimeloyl-[acyl-carrier protein] + L-Alanine <=> 8-Amino-7-oxononanoate + Acyl-carrier protein + CO2 (R10124, EC 2.3.1.47). Catalysed by 8-amino-7-oxononanoate synthase: bioF (SHINM13_07350).
(2) New starting compound: Pimeloyl-CoA => 8-Amino-7-oxononanoate. Pimeloyl-CoA + L-Alanine <=> 8-Amino-7-oxononanoate + CoA + CO2 (R03210, EC 2.3.1.47). Catalysed by 8-amino-7-oxononanoate synthase: bioF.
(3) 8-Amino-7-oxononanoate => 7,8-Diaminononanoate. S-Adenosyl-L-methionine + 8-Amino-7-oxononanoate <=> S-Adenosyl-4-methylthio-2-oxobutanoate + 7,8-Diaminononanoate (R03231, EC 2.6.1.62). Catalysed by adenosylmethionine---8-amino-7-oxononanoate aminotransferase: bioA (SHINM13_07370).
(4) 7,8-Diaminononanoate => Dethiobiotin. ATP + 7,8-Diaminononanoate + CO2 <=> ADP + Orthophosphate + Dethiobiotin (R03182, EC 6.3.3.3). Catalysed by dethiobiotin synthetase: bioD (SHINM13_07360).
(5) Dethiobiotin => Biotin. Dethiobiotin + Sulfur donor + 2 S-Adenosyl-L-methionine + 2 e- + 2 H+ <=> Biotin + 2 L-Methionine + 2 5'-Deoxyadenosine (R01078, EC 2.8.1.6). Catalysed by biotin synthase: bioB (SHINM13_07410).

Further reactions
  Malonyl-[acp] methyl ester => 3-Ketoglutaryl-[acp] methyl ester. Malonyl-[acp] methyl ester + Malonyl-[acyl-carrier protein] <=> 3-Ketoglutaryl-[acp] methyl ester + CO2 + Acyl-carrier protein (R10115, EC 2.3.1.179). Catalysed by 3-oxoacyl-[acyl-carrier-protein] synthase II: fabF (SHINM13_04160).
  3-Ketoglutaryl-[acp] methyl ester => 3-Hydroxyglutaryl-[acp] methyl ester. 3-Ketoglutaryl-[acp] methyl ester + NADPH + H+ <=> 3-Hydroxyglutaryl-[acp] methyl ester + NADP+ (R10116, EC 1.1.1.100). Catalysed by 3-oxoacyl-[acyl-carrier protein] reductase: SHINM13_16740.
  Glutaryl-[acp] methyl ester => 3-Ketopimeloyl-[acp] methyl ester. Glutaryl-[acp] methyl ester + Malonyl-[acyl-carrier protein] <=> 3-Ketopimeloyl-[acp] methyl ester + CO2 + Acyl-carrier protein (R10119, EC 2.3.1.179). Catalysed by 3-oxoacyl-[acyl-carrier-protein] synthase II: fabF.
  3-Ketopimeloyl-[acp] methyl ester => 3-Hydroxypimeloyl-[acp] methyl ester. 3-Ketopimeloyl-[acp] methyl ester + NADPH + H+ <=> 3-Hydroxypimeloyl-[acp] methyl ester + NADP+ (R10120, EC 1.1.1.100). Catalysed by 3-oxoacyl-[acyl-carrier protein] reductase: SHINM13_16740.
  8-Amino-7-(carboxyamino)nonanoate => Dethiobiotin. 8-Amino-7-(carboxyamino)nonanoate + ATP <=> Dethiobiotin + ADP + Orthophosphate (R12934, EC 6.3.3.3). Catalysed by dethiobiotin synthetase: bioD.
  Biotin => Biotinyl-5'-AMP. ATP + Biotin <=> Diphosphate + Biotinyl-5'-AMP (R01074, EC 6.3.4.15). Catalysed by BirA family transcriptional regulator, biotin operon repressor / biotin---[acetyl-CoA-carboxylase] ligase: birA (SHINM13_18870).
  Biotinyl-5'-AMP => Holo-[carboxylase]. Biotinyl-5'-AMP + Apo-[carboxylase] <=> AMP + Holo-[carboxylase] (R05145, EC 6.3.4.15). Catalysed by BirA family transcriptional regulator, biotin operon repressor / biotin---[acetyl-CoA-carboxylase] ligase: birA.

Modules complete in this genome
  Biotin biosynthesis, pimeloyl-ACP/CoA => biotin (M00123)
